Organism: Leptobrachium leishanense. Proteins placed by automatic annotation (unreviewed entries).

Member: glycogen(starch) synthase (EC 2.4.1.11). Genes: GYS2 (A0A8C5PEB6), GYS1 (A0A8C5QYH8)
  [(1->4)-alpha-D-glucosyl](n) + UDP-alpha-D-glucose = [(1->4)-alpha-D-glucosyl](n+1) + UDP + H(+) [RHEA:18549]
Member: UTP--glucose-1-phosphate uridylyltransferase (EC 2.7.7.9). Genes: ENSLLEG00000006138.1 (A0A8C5M589), ENSLLEG00000007978.1 (A0A8C5MDB6)
  alpha-D-glucose 1-phosphate + UTP + H(+) = UDP-alpha-D-glucose + diphosphate [RHEA:19889]

Pathway: glycogen biosynthesis (glycan biosynthesis) in Leptobrachium leishanense.
